Pathway: Pentose phosphate pathway - Desulfovibrio desulfuricans ATCC 27774
KEGG pathway dds00030
Organism: Desulfovibrio desulfuricans ATCC 27774 (Prokaryotes > Bacteria > Thermodesulfobacteriota > Desulfovibrio)
Genes are placed on KEGG's reference pathway by orthology. The organism may not use every step.
Class: Metabolism > Carbohydrate metabolism

Pentose phosphate pathway (Pentose phosphate cycle) (module M00004, partly present):
1) beta-D-Glucose 6-phosphate => D-Glucono-1,5-lactone 6-phosphate. Reaction R02736 or R10907. No gene is listed for this step.
2) D-Glucono-1,5-lactone 6-phosphate => 6-Phospho-D-gluconate. D-Glucono-1,5-lactone 6-phosphate + H2O <=> 6-Phospho-D-gluconate (R02035, EC 3.1.1.31). Catalysed by 6-phosphogluconolactonase: Ddes_1131.
3) 6-Phospho-D-gluconate => D-Ribulose 5-phosphate. Reaction R01528 or R10221. No gene is listed for this step.
4) D-Ribulose 5-phosphate <=> D-Xylulose 5-phosphate (R01529, EC 5.1.3.1). Catalysed by ribulose-phosphate 3-epimerase: Ddes_0481.
5) From the product of step 3: D-Ribulose 5-phosphate <=> D-Ribose 5-phosphate. D-Ribose 5-phosphate <=> D-Ribulose 5-phosphate (R01056, EC 5.3.1.6). Catalysed by ribose 5-phosphate isomerase B: Ddes_1446.
6) D-Ribose 5-phosphate + D-Xylulose 5-phosphate <=> Sedoheptulose 7-phosphate + D-Glyceraldehyde 3-phosphate. Sedoheptulose 7-phosphate + D-Glyceraldehyde 3-phosphate <=> D-Ribose 5-phosphate + D-Xylulose 5-phosphate (R01641, EC 2.2.1.1). Catalysed by transketolase: Ddes_0480.
7) Sedoheptulose 7-phosphate + D-Glyceraldehyde 3-phosphate <=> D-Erythrose 4-phosphate + D-Fructose 6-phosphate. Reaction R08575. No gene is listed for this step.
8) D-Erythrose 4-phosphate + D-Xylulose 5-phosphate <=> D-Fructose 6-phosphate + D-Glyceraldehyde 3-phosphate. D-Fructose 6-phosphate + D-Glyceraldehyde 3-phosphate <=> D-Erythrose 4-phosphate + D-Xylulose 5-phosphate (R01067, EC 2.2.1.1). Catalysed by transketolase: Ddes_0480.
9) D-Fructose 6-phosphate <=> alpha-D-Glucose 6-phosphate. alpha-D-Glucose 6-phosphate <=> D-Fructose 6-phosphate (R13199, EC 5.3.1.9). Catalysed by glucose-6-phosphate isomerase: Ddes_0851.
10) alpha-D-Glucose 6-phosphate <=> beta-D-Glucose 6-phosphate (R02739, EC 5.3.1.9). Catalysed by glucose-6-phosphate isomerase: Ddes_0851.

Formaldehyde assimilation, ribulose monophosphate pathway (module M00345, partly present):
1) D-Ribulose 5-phosphate + Formaldehyde <=> D-arabino-Hex-3-ulose 6-phosphate. Reaction R05338. No gene is listed for this step.
2) D-arabino-Hex-3-ulose 6-phosphate <=> D-Fructose 6-phosphate. Reaction R05339. No gene is listed for this step.
3) D-Fructose 6-phosphate => D-Fructose 1,6-bisphosphate. ATP + D-Fructose 6-phosphate <=> ADP + D-Fructose 1,6-bisphosphate (R00756, EC 2.7.1.11). Catalysed by 6-phosphofructokinase 1: Ddes_1423.
4) D-Fructose 1,6-bisphosphate <=> D-Glyceraldehyde 3-phosphate. D-Fructose 1,6-bisphosphate <=> Glycerone phosphate + D-Glyceraldehyde 3-phosphate (R01068, EC 4.1.2.13). Catalysed by fructose-bisphosphate aldolase, class II: Ddes_0131; fructose-bisphosphate aldolase / 2-amino-3,7-dideoxy-D-threo-hept-6-ulosonate synthase: Ddes_0338.

Further reactions:
D-Ribose 5-phosphate <=> 5-Phospho-alpha-D-ribose 1-diphosphate. ATP + D-Ribose 5-phosphate <=> AMP + 5-Phospho-alpha-D-ribose 1-diphosphate (R01049, EC 2.7.6.1). Catalysed by ribose-phosphate pyrophosphokinase: Ddes_1451.
D-Glyceraldehyde => D-Glycerate. D-Glyceraldehyde + H2O + Oxidized ferredoxin <=> D-Glycerate + H+ + Reduced ferredoxin (R08571, EC 1.2.7.5). Catalysed by aldehyde:ferredoxin oxidoreductase: Ddes_1775.
D-Fructose 1,6-bisphosphate => D-Fructose 6-phosphate. D-Fructose 1,6-bisphosphate + H2O <=> D-Fructose 6-phosphate + Orthophosphate (R00762, EC 3.1.3.11). Catalysed by fructose-1,6-bisphosphatase II: Ddes_0753; fructose-1,6-bisphosphatase I: Ddes_1197.
alpha-D-Glucose 6-phosphate <=> beta-D-Fructose 6-phosphate (R02740, EC 5.3.1.9). Catalysed by glucose-6-phosphate isomerase: Ddes_0851.
alpha-D-Ribose 1-phosphate <=> D-Ribose 5-phosphate (R01057, EC 5.4.2.2). Catalysed by phosphoglucomutase: Ddes_1209.

Modules complete in this genome:
PRPP biosynthesis, ribose-5P => PRPP (M00005)
